Other types of O-glycan biosynthesis - Streptomyces subrutilus
KEGG pathway ssub00514
Organism: Streptomyces subrutilus (Prokaryotes > Bacteria > Actinomycetota > Streptomyces)
The steps and any description are KEGG's general ones. This genome's genes are matched to them by orthology.
Class: Metabolism > Glycan biosynthesis and metabolism

## Reactions
- Dolichyl phosphate D-mannose + [Protein]-L-serine <=> Dolichyl phosphate + G13027 (R07620, EC 2.4.1.109). Catalysed by dolichyl-phosphate-mannose-protein mannosyltransferase: CP968_19835.
